# Glycerophospholipid metabolism - Larimichthys crocea (large yellow croaker)
KEGG pathway lco00564
Organism: Larimichthys crocea (large yellow croaker) (Eukaryotes > Animals > Fishes > other Teleostei)
Genes are placed on KEGG's reference pathway by orthology. The organism may not use every step.
Class: Metabolism > Lipid metabolism

## Phosphatidylcholine (PC) biosynthesis, choline => PC (module M00090, complete in this genome)
(1) Choline => Choline phosphate. ATP + Choline <=> ADP + Choline phosphate (R01021, EC 2.7.1.32). Catalysed by choline/ethanolamine kinase: chkb (104940474), chka (109136695).
(2) Choline phosphate => CDP-choline. CTP + Choline phosphate <=> Diphosphate + CDP-choline (R01890, EC 2.7.7.15). Catalysed by choline-phosphate cytidylyltransferase: pcyt1ba (104921103), 104924588, pcyt1aa (104933931).
(3) CDP-choline => Phosphatidylcholine. CDP-choline + 1,2-Diacyl-sn-glycerol <=> CMP + Phosphatidylcholine (R01321, EC 2.7.8.2). Catalysed by diacylglycerol cholinephosphotransferase: chpt1 (104926726); choline/ethanolamine phosphotransferase: cept1b (104927824).

## Phosphatidylcholine (PC) biosynthesis, PE => PC (module M00091, complete in this genome)
(1) Phosphatidylethanolamine => Phosphatidyl-N-methylethanolamine. S-Adenosyl-L-methionine + Phosphatidylethanolamine <=> S-Adenosyl-L-homocysteine + Phosphatidyl-N-methylethanolamine (R02056, EC 2.1.1.17). Catalysed by phosphatidylethanolamine/phosphatidyl-N-methylethanolamine N-methyltransferase: pemt (104929229).
(2) Phosphatidyl-N-methylethanolamine => Phosphatidyl-N-dimethylethanolamine. S-Adenosyl-L-methionine + Phosphatidyl-N-methylethanolamine <=> S-Adenosyl-L-homocysteine + Phosphatidyl-N-dimethylethanolamine (R03424, EC 2.1.1.71). Catalysed by phosphatidylethanolamine/phosphatidyl-N-methylethanolamine N-methyltransferase: pemt.
(3) Phosphatidyl-N-dimethylethanolamine => Phosphatidylcholine. S-Adenosyl-L-methionine + Phosphatidyl-N-dimethylethanolamine <=> S-Adenosyl-L-homocysteine + Phosphatidylcholine (R01320, EC 2.1.1.71). Catalysed by phosphatidylethanolamine/phosphatidyl-N-methylethanolamine N-methyltransferase: pemt.

## Phosphatidylethanolamine (PE) biosynthesis, ethanolamine => PE (module M00092, complete in this genome)
(1) Ethanolamine => Ethanolamine phosphate. ATP + Ethanolamine <=> ADP + Ethanolamine phosphate (R01468, EC 2.7.1.82). Catalysed by ethanolamine kinase: etnk2 (104923625), etnk1 (104924756), zgc:113516 (104927810); choline/ethanolamine kinase: chkb, chka.
(2) Ethanolamine phosphate => CDP-ethanolamine. CTP + Ethanolamine phosphate <=> Diphosphate + CDP-ethanolamine (R02038, EC 2.7.7.14). Catalysed by ethanolamine-phosphate cytidylyltransferase: 104918331, pcyt2 (104930254).
(3) CDP-ethanolamine => Phosphatidylethanolamine. CDP-ethanolamine + 1,2-Diacyl-sn-glycerol <=> CMP + Phosphatidylethanolamine (R02057, EC 2.7.8.1). Catalysed by ethanolaminephosphotransferase: selenoi (104930006); choline/ethanolamine phosphotransferase: cept1b.

## Phosphatidylethanolamine (PE) biosynthesis, PA => PS => PE (module M00093, partly present)
(1) Phosphatidate => CDP-diacylglycerol. CTP + Phosphatidate <=> Diphosphate + CDP-diacylglycerol (R01799, EC 2.7.7.41). Catalysed by phosphatidate cytidylyltransferase: cds2 (104924982), cds1 (104928554).
(2) CDP-diacylglycerol => Phosphatidylserine. Reaction R01800. No gene is listed for this step.
(3) Phosphatidylserine => Phosphatidylethanolamine. Phosphatidylserine <=> Phosphatidylethanolamine + CO2 (R02055, EC 4.1.1.65). Catalysed by phosphatidylserine decarboxylase: pisd (104936717).

## Further reactions
  Choline => Acetylcholine. Acetyl-CoA + Choline <=> CoA + Acetylcholine (R01023, EC 2.3.1.6). Catalysed by choline O-acetyltransferase: chata (104930374), chatb (109136882).
  Acetylcholine => Choline. Acetylcholine + H2O <=> Choline + Acetate (R01026, EC 3.1.1.7). Catalysed by acetylcholinesterase: ache (104932387).
  Choline phosphate => Choline. Choline phosphate + H2O <=> Choline + Orthophosphate (R06871, EC 3.1.3.75). Catalysed by phosphoethanolamine/phosphocholine phosphatase: phospho1 (104926289), 104930975.
  Phosphatidylcholine => Phosphatidate. Phosphatidylcholine + H2O <=> Phosphatidate + Choline (R01310, EC 3.1.4.4). Catalysed by phospholipase D1/2: pld1a (104920045), pld2 (104937282), pld1b (104938656); phospholipase D3/4: pld4 (104924793), pld3 (104927814).
  Phosphatidate => 1,2-Diacyl-sn-glycerol. Phosphatidate + H2O <=> 1,2-Diacyl-sn-glycerol + Orthophosphate (R02239, EC 3.1.3.4). Catalysed by phospholipid phosphatase: plpp2b (104918479), ppap2d (104918584), plpp3 (104919124), plpp1a (104920100), 104920829, 104925404, 104932767, plpp2a (109137983); phosphatidate phosphatase LPIN: lpin1a (104921770), lpin2 (104925299), lpin1b (104925645), lpin2 (104926156), zgc:123305 (104936292); diacylglycerol diphosphate phosphatase / phosphatidate phosphatase: plpp5 (104921645), plpp4 (104925830).
  1,2-Diacyl-sn-glycerol => Phosphatidate. ATP + 1,2-Diacyl-sn-glycerol <=> ADP + Phosphatidate (R02240, EC 2.7.1.107). Catalysed by diacylglycerol kinase (ATP): dgkaa (104919910), dgke (104921551), dgkg (104926277), dgkab (104931825), dgkd (104934182), dgkh (104934835), dgki (104936319), si:dkey-172j4.3 (104936499), dgkb (104936812), 104937050, 104937603.
  Phosphatidylcholine => 1-Acyl-sn-glycero-3-phosphocholine. Phosphatidylcholine + H2O <=> 1-Acyl-sn-glycero-3-phosphocholine + Fatty acid (R01315, EC 3.1.1.4). Catalysed by secretory phospholipase A2: pla2g12b (104918541), pla2g10 (104918718), 104920393, 104927697, 104927708, pla2g3 (104934926), pla2g12a (104939254), 109137393, proca1 (109138052), 109138682; phospholipase B1, membrane-associated: si:dkey-177p2.18 (104932448), 104936458, 109136708, 109143071; cytosolic phospholipase A2: pla2g4ab (104921829), 104929913, 104929914, 104935254; calcium-independent phospholipase A2: pla2g6 (104925446); HRAS-like suppressor 3: 104926796, 104934088.
  1-Acyl-sn-glycero-3-phosphocholine => Phosphatidylcholine. Acyl-CoA + 1-Acyl-sn-glycero-3-phosphocholine <=> CoA + Phosphatidylcholine (R01318, EC 2.3.1.23). Catalysed by lysophosphatidylcholine acyltransferase / lyso-PAF acetyltransferase: lpcat1 (104922776), lpcat2 (104926947), 104940425; lysophospholipid acyltransferase: lpcat4 (104933549); lysophospholipid acyltransferase 5: lpcat3 (104932537).
  Phosphatidylcholine => 2-Acyl-sn-glycero-3-phosphocholine. Phosphatidylcholine + H2O <=> 2-Acyl-sn-glycero-3-phosphocholine + Fatty acid (R01316, EC 3.1.1.32). Catalysed by HRAS-like suppressor 3: 104926796, 104934088.
  Phosphatidylcholine => 1-Acyl-sn-glycero-3-phosphocholine. Phosphatidylcholine + Sterol <=> 1-Acyl-sn-glycero-3-phosphocholine + Steryl ester (R02114, EC 2.3.1.43). Catalysed by lecithin-cholesterol acyltransferase: lcat (104935935).
  1-Acyl-sn-glycero-3-phosphocholine => sn-Glycero-3-phosphocholine. 1-Acyl-sn-glycero-3-phosphocholine + H2O <=> sn-Glycero-3-phosphocholine + Fatty acid (R02746, EC 3.1.1.5). Catalysed by lysophospholipase I: lypla1 (104925290); lysophospholipase III: pla2g15 (104935936); phospholipase B1, membrane-associated: si:dkey-177p2.18, 104936458, 109136708, 109143071; lysophospholipid hydrolase: pnpla7b (104934253), pnpla7a (104934789).
  sn-Glycero-3-phosphocholine => sn-Glycerol 3-phosphate + Choline. sn-Glycero-3-phosphocholine + H2O <=> Choline + sn-Glycerol 3-phosphate (R01030, EC 3.1.4.2). Catalysed by glycerophosphocholine phosphodiesterase GPCPD1: gpcpd1 (104920852); glycerophosphocholine phosphodiesterase: gdpd5b (104940513).
  sn-Glycerol 3-phosphate <=> Glycerone phosphate. sn-Glycerol 3-phosphate + NAD+ <=> Glycerone phosphate + NADH + H+ (R00842, EC 1.1.1.8). Catalysed by glycerol-3-phosphate dehydrogenase (NAD+): 104919648, gpd1b (104928374), 104928565.
  Glycerone phosphate => Acylglycerone phosphate. Acyl-CoA + Glycerone phosphate <=> CoA + Acylglycerone phosphate (R01013, EC 2.3.1.42). Catalysed by glyceronephosphate O-acyltransferase: gnpat2 (104923569), gnpat (104932463).
  1-Acyl-sn-glycerol 3-phosphate => Phosphatidate. Phosphatidate + CoA <=> 1-Acyl-sn-glycerol 3-phosphate + Acyl-CoA (R02241, EC 2.3.1.51). Catalysed by lysophosphatidate acyltransferase: agpat2 (104928171); lysocardiolipin and lysophospholipid acyltransferase: lclat1 (104936454); lysophospholipid acyltransferase 1/2: mboat1 (104920191), mboat2a (104922174), mboat2b (104933191); lysophosphatidic acid acyltransferase / lysophosphatidylinositol acyltransferase: agpat3 (104927009), agpat4 (104940034); lysophosphatidiate acyltransferase: agpat5 (104939659).
  sn-Glycerol 3-phosphate <=> Glycerone phosphate. sn-Glycerol 3-phosphate + FAD <=> Glycerone phosphate + FADH2 (R00848, EC 1.1.5.3). Catalysed by glycerol-3-phosphate dehydrogenase: gpd2 (104929094).
  sn-Glycerol 3-phosphate => 1-Acyl-sn-glycerol 3-phosphate. sn-Glycerol 3-phosphate + Acyl-CoA <=> 1-Acyl-sn-glycerol 3-phosphate + CoA (R00851, EC 2.3.1.15). Catalysed by glycerol-3-phosphate O-acyltransferase 1/2: gpat2 (104921635), gpam (104936714); glycerol-3-phosphate O-acyltransferase 3/4: agpat9l (104922972), gpat4 (104923107), gpat4 (104935319), 104936059.
  CDP-glycerol => sn-Glycerol 3-phosphate. CDP-glycerol + H2O <=> CMP + sn-Glycerol 3-phosphate (R00855, EC 3.6.1.16). Catalysed by manganese-dependent ADP-ribose/CDP-alcohol diphosphatase: adprm (104919483).
  Phosphatidylserine => 2-Acyl-sn-glycero-3-phosphoserine. Phosphatidylserine + H2O <=> 2-Acyl-sn-glycero-3-phosphoserine + Fatty acid (R04034, EC 3.1.1.111, 3.1.1.32). Catalysed by phosphatidylserine sn-1 acylhydrolase: pla1a (104921487); HRAS-like suppressor 3: 104926796, 104934088.
  2-Acyl-sn-glycero-3-phosphocholine => sn-Glycero-3-phosphocholine. 2-Acyl-sn-glycero-3-phosphocholine + H2O <=> sn-Glycero-3-phosphocholine + Fatty acid (R02747, EC 3.1.1.5). Catalysed by lysophospholipase II: lypla2 (104930812); phospholipase B1, membrane-associated: si:dkey-177p2.18, 104936458, 109136708, 109143071; lysophospholipid hydrolase: pnpla7b, pnpla7a.
  Phosphatidylethanolamine => Phosphatidate. Phosphatidylethanolamine + H2O <=> Ethanolamine + Phosphatidate (R02051, EC 3.1.4.4). Catalysed by phospholipase D1/2: pld1a, pld2, pld1b; phospholipase D3/4: pld4, pld3.
  Phosphatidylethanolamine => Ethanolamine phosphate + 1,2-Diacyl-sn-glycerol. Phosphatidylethanolamine + H2O <=> 1,2-Diacyl-sn-glycerol + Ethanolamine phosphate (R02052, EC 3.1.4.62). Catalysed by sphingomyelin synthase / ceramide phosphoethanolamine synthase / phosphatidylethanolamine phospholipase C: sgms2a (104927264), sgms1a (104927467), 104939615; ceramide phosphoethanolamine synthase / phosphatidylethanolamine phospholipase C: samd8b (104930848), 104939637.
  Ethanolamine phosphate => Acetaldehyde. Ethanolamine phosphate + H2O <=> Acetaldehyde + Ammonia + Orthophosphate (R00748, EC 4.2.3.2). Catalysed by ethanolamine-phosphate phospho-lyase: etnppl (104937523).
  Ethanolamine phosphate => N-Methylethanolamine phosphate. S-Adenosyl-L-methionine + Ethanolamine phosphate <=> S-Adenosyl-L-homocysteine + N-Methylethanolamine phosphate (R02037, EC 2.1.1.103). Catalysed by phosphoethanolamine N-methyltransferase: pmt (104919993).
  N-Methylethanolamine phosphate => Phosphodimethylethanolamine. S-Adenosyl-L-methionine + N-Methylethanolamine phosphate <=> S-Adenosyl-L-homocysteine + Phosphodimethylethanolamine (R06868, EC 2.1.1.103). Catalysed by phosphoethanolamine N-methyltransferase: pmt.
  Phosphodimethylethanolamine => Choline phosphate. S-Adenosyl-L-methionine + Phosphodimethylethanolamine <=> S-Adenosyl-L-homocysteine + Choline phosphate (R06869, EC 2.1.1.103). Catalysed by phosphoethanolamine N-methyltransferase: pmt.
  Ethanolamine phosphate => Ethanolamine. Ethanolamine phosphate + H2O <=> Ethanolamine + Orthophosphate (R06870, EC 3.1.3.75). Catalysed by phosphoethanolamine/phosphocholine phosphatase: phospho1, 104930975.
  Phosphatidylethanolamine => 1-Acyl-sn-glycero-3-phosphoethanolamine. Phosphatidylethanolamine + H2O <=> 1-Acyl-sn-glycero-3-phosphoethanolamine + Fatty acid (R02053, EC 3.1.1.4). Catalysed by secretory phospholipase A2: pla2g12b, pla2g10, 104920393, 104927697, 104927708, pla2g3, pla2g12a, 109137393, proca1, 109138682; phospholipase B1, membrane-associated: si:dkey-177p2.18, 104936458, 109136708, 109143071; cytosolic phospholipase A2: pla2g4ab, 104929913, 104929914, 104935254; calcium-independent phospholipase A2: pla2g6; HRAS-like suppressor 3: 104926796, 104934088.
  1-Acyl-sn-glycero-3-phosphoethanolamine => sn-Glycero-3-phosphoethanolamine. 1-Acyl-sn-glycero-3-phosphoethanolamine + H2O <=> Fatty acid + sn-Glycero-3-phosphoethanolamine (R03416, EC 3.1.1.5). Catalysed by lysophospholipase I: lypla1; phospholipase B1, membrane-associated: si:dkey-177p2.18, 104936458, 109136708, 109143071; lysophospholipid hydrolase: pnpla7b, pnpla7a.
  sn-Glycero-3-phosphoethanolamine => Ethanolamine + sn-Glycerol 3-phosphate. sn-Glycero-3-phosphoethanolamine + H2O <=> Ethanolamine + sn-Glycerol 3-phosphate (R01470, EC 3.1.4.2). Catalysed by glycerophosphocholine phosphodiesterase GPCPD1: gpcpd1; glycerophosphocholine phosphodiesterase: gdpd5b.
  1-Acyl-sn-glycero-3-phosphoethanolamine => Phosphatidylethanolamine. Phosphatidylethanolamine + CoA <=> 1-Acyl-sn-glycero-3-phosphoethanolamine + Acyl-CoA (R04480, EC 2.3.1.23). Catalysed by lysophospholipid acyltransferase: lpcat4; lysophospholipid acyltransferase 5: lpcat3; lysophospholipid acyltransferase 1/2: mboat1, mboat2a, mboat2b.
  Phosphatidylethanolamine => 2-Acyl-sn-glycero-3-phosphoethanolamine. Phosphatidylethanolamine + H2O <=> 2-Acyl-sn-glycero-3-phosphoethanolamine + Fatty acid (R02054, EC 3.1.1.32). Catalysed by HRAS-like suppressor 3: 104926796, 104934088.
  2-Acyl-sn-glycero-3-phosphoethanolamine => sn-Glycero-3-phosphoethanolamine. 2-Acyl-sn-glycero-3-phosphoethanolamine + H2O <=> Fatty acid + sn-Glycero-3-phosphoethanolamine (R03417, EC 3.1.1.5). Catalysed by lysophospholipase II: lypla2; phospholipase B1, membrane-associated: si:dkey-177p2.18, 104936458, 109136708, 109143071; lysophospholipid hydrolase: pnpla7b, pnpla7a.
  Phosphatidylethanolamine => Phosphatidylserine. Phosphatidylethanolamine + L-Serine <=> Phosphatidylserine + Ethanolamine (R07376, EC 2.7.8.29). Catalysed by phosphatidylserine synthase 2: ptdss2 (109140081).
  CDP-diacylglycerol => Phosphatidylglycerophosphate. CDP-diacylglycerol + sn-Glycerol 3-phosphate <=> CMP + Phosphatidylglycerophosphate (R01801, EC 2.7.8.5). Catalysed by CDP-diacylglycerol---glycerol-3-phosphate 3-phosphatidyltransferase: pgs1 (104933893).
  CDP-diacylglycerol + Phosphatidylglycerol => Cardiolipin. Phosphatidylglycerol + CDP-diacylglycerol <=> Cardiolipin + CMP (R02030, EC 2.7.8.41). Catalysed by cardiolipin synthase (CMP-forming): crls1 (104934991).
  Monolysocardiolipin => Cardiolipin. Acyl-CoA + Monolysocardiolipin <=> CoA + Cardiolipin (R09037, EC 2.3.1.-). Catalysed by monolysocardiolipin acyltransferase: tafazzin (104933578); lysocardiolipin and lysophospholipid acyltransferase: lclat1.
  CDP-diacylglycerol => 1-Phosphatidyl-D-myo-inositol. CDP-diacylglycerol + myo-Inositol <=> CMP + 1-Phosphatidyl-D-myo-inositol (R01802, EC 2.7.8.11). Catalysed by CDP-diacylglycerol--inositol 3-phosphatidyltransferase: 104938641.
  1-Acylglycerophosphoinositol => 1-Phosphatidyl-D-myo-inositol. Acyl-CoA + 1-Acylglycerophosphoinositol <=> CoA + 1-Phosphatidyl-D-myo-inositol (R09034, EC 2.3.1.-). Catalysed by lysocardiolipin and lysophospholipid acyltransferase: lclat1; lysophospholipid acyltransferase 7: mboat7 (104929732); lysophosphatidic acid acyltransferase / lysophosphatidylinositol acyltransferase: agpat3, agpat4.
  1-Acyl-sn-glycero-3-phosphoserine => Phosphatidylserine. Acyl-CoA + 1-Acyl-sn-glycero-3-phosphoserine <=> CoA + Phosphatidylserine (R09035, EC 2.3.1.-). Catalysed by lysophospholipid acyltransferase: lpcat4; lysophospholipid acyltransferase 5: lpcat3; lysophospholipid acyltransferase 1/2: mboat1, mboat2a, mboat2b.
  1-Acyl-sn-glycero-3-phosphoglycerol => Phosphatidylglycerol. Acyl-CoA + 1-Acyl-sn-glycero-3-phosphoglycerol <=> CoA + Phosphatidylglycerol (R09036, EC 2.3.1.-). Catalysed by lysophosphatidylcholine acyltransferase / lyso-PAF acetyltransferase: lpcat1, lpcat2, 104940425; lysophospholipid acyltransferase: lpcat4; lysocardiolipin and lysophospholipid acyltransferase: lclat1; lysophosphatidylglycerol acyltransferase 1: lpgat1 (104931239).

## Modules complete in this genome
  Phosphatidylcholine (PC) biosynthesis, choline => PC (M00090)
  Phosphatidylcholine (PC) biosynthesis, PE => PC (M00091)
  Phosphatidylethanolamine (PE) biosynthesis, ethanolamine => PE (M00092)
